Tricarboxylic acid cycle in Streptomyces typhae

Class: Carbohydrate metabolism. Proteins placed by automatic annotation (unreviewed entries).

Sub-pathway: isocitrate from oxaloacetate
Step 1 of 2: citrate synthase (unknown stereospecificity) (EC 2.3.3.16); citrate (Si)-synthase (EC 2.3.3.1). Genes: GPA10_07375 (A0A6L6WST2)
  oxaloacetate + acetyl-CoA + H2O = citrate + CoA + H(+) [RHEA:16845]
Step 2 of 2: aconitate hydratase (EC 4.2.1.3). Genes: acnA (GPA10_17035, A0A6L6WY29)
  citrate = D-threo-isocitrate [RHEA:10336]

Sub-pathway: succinyl-CoA from 2-oxoglutarate (dehydrogenase route)
Step 1 of 1: dihydrolipoyllysine-residue succinyltransferase (EC 2.3.1.61); oxoglutarate dehydrogenase (succinyl-transferring) (EC 1.2.4.2); 2-hydroxy-3-oxoadipate synthase (EC 2.2.1.5); 2-oxoglutarate decarboxylase (EC 4.1.1.71). Genes: GPA10_00005 (A0A6L6WTA4)
  N(6)-[(R)-dihydrolipoyl]-L-lysyl-[protein] + succinyl-CoA = N(6)-[(R)-S(8)-succinyldihydrolipoyl]-L-lysyl-[protein] + CoA [RHEA:15213]
  N(6)-[(R)-lipoyl]-L-lysyl-[protein] + 2-oxoglutarate + H(+) = N(6)-[(R)-S(8)-succinyldihydrolipoyl]-L-lysyl-[protein] + CO2 [RHEA:12188]
  glyoxylate + 2-oxoglutarate + H(+) = 2-hydroxy-3-oxoadipate + CO2 [RHEA:14341]
  2-oxoglutarate + H(+) = succinate semialdehyde + CO2 [RHEA:10524]

Sub-pathway: succinate from succinyl-CoA (ligase route)
Step 1 of 1: succinate--CoA ligase (ADP-forming) (EC 6.2.1.5); succinate--CoA ligase (GDP-forming) (EC 6.2.1.4). Genes: sucC (GPA10_02325, A0A6L6WPL2), sucD (GPA10_02320, A0A6L6WTC0)
  succinate + ATP + CoA = succinyl-CoA + ADP + phosphate [RHEA:17661]
  GTP + succinate + CoA = succinyl-CoA + GDP + phosphate [RHEA:22120]

Sub-pathway: fumarate from succinate (eukaryal route)
Step 1 of 1: succinate dehydrogenase (EC 1.3.5.1). Genes: GPA10_01965 (A0A6L6WT50)
  a quinone + succinate = fumarate + a quinol [RHEA:40523]

Sub-pathway: (S)-malate from fumarate
Step 1 of 1: fumarate hydratase (EC 4.2.1.2). Genes: fumC (GPA10_01090, A0A6L6WSR8)
  (S)-malate = fumarate + H2O [RHEA:12460]

Not placed at a step:
Other members. Genes: GPA10_15490 (A0A6L6WWG0), GPA10_34585 (A0A6L6X753)
